RNA polymerase in Auritidibacter NML130574

Genome GCF_003185725.2 (Actinomycetota); 6 of 16 orthologous groups present.

- RpoA, DNA-directed RNA polymerase, alpha subunit/40 kD subunit (COG0202): DCC27_RS00465 (WP_110097904.1, 342 aa)
- RpoB, DNA-directed RNA polymerase, beta subunit/140 kD subunit (COG0085): DCC27_RS00275 (WP_110110267.1, 1171 aa)
- RpoC, DNA-directed RNA polymerase, beta' subunit/160 kD subunit (COG0086): DCC27_RS00280 (WP_110097937.1, 1295 aa)
- RpoD, DNA-directed RNA polymerase, sigma subunit (sigma70/sigma32) (COG0568): DCC27_RS04480 (WP_110110320.1, 498 aa)
- RpoE, DNA-directed RNA polymerase specialized sigma subunit, sigma24 family (COG1595): DCC27_RS00705 (WP_110109965.1, 179 aa), DCC27_RS01240 (WP_158278414.1, 460 aa), DCC27_RS01520 (WP_233242779.1, 222 aa)
- RpoZ, DNA-directed RNA polymerase, subunit K/omega (COG1758): DCC27_RS04075 (WP_110100515.1, 130 aa)
Not found in this genome: RpoE (COG3343), RpoEps (COG5503), RpoF (COG1460), RpoN (COG1508), FliA (COG1191), RPB5 (COG2012), RPB7 (COG1095), RPB9 (COG1594), RPB11 (COG1761), RPC10 (COG1996)
